Pathway: O-Antigen nucleotide sugar biosynthesis - Streptococcus australis
KEGG pathway saup00541
Organism: Streptococcus australis (Prokaryotes > Bacteria > Bacilli > Streptococcus)
The steps and any description are KEGG's general ones. This genome's genes are matched to them by orthology.
Class: Metabolism > Glycan biosynthesis and metabolism

[dTDP-L-Rha biosynthesis, Glc-1P => dTDP-L-Rha (module M00793, complete in this genome)]
Step 1: D-Glucose 1-phosphate => dTDP-glucose. dTTP + D-Glucose 1-phosphate <=> Diphosphate + dTDP-glucose (R02328, EC 2.7.7.24). Catalysed by glucose-1-phosphate thymidylyltransferase: rmlA (NCTC3168_01862).
Step 2: dTDP-glucose => dTDP-4-oxo-6-deoxy-D-glucose. dTDP-glucose <=> dTDP-4-oxo-6-deoxy-D-glucose + H2O (R06513, EC 4.2.1.46). Catalysed by dTDP-glucose 4,6-dehydratase: rmlB (NCTC3168_01860).
Step 3: dTDP-4-oxo-6-deoxy-D-glucose <=> dTDP-4-dehydro-beta-L-rhamnose (R06514, EC 5.1.3.13). Catalysed by dTDP-4-dehydrorhamnose 3,5-epimerase: cps19fO (NCTC3168_01861).
Step 4: dTDP-4-dehydro-beta-L-rhamnose => dTDP-L-rhamnose. dTDP-L-rhamnose + NADP+ <=> dTDP-4-dehydro-beta-L-rhamnose + NADPH + H+ (R02777, EC 1.1.1.133). Catalysed by dTDP-4-dehydrorhamnose reductase: rmlD (NCTC3168_01491).

[Further reactions]
- UDP-N-acetyl-alpha-D-glucosamine <=> UDP-N-acetyl-D-mannosamine (R00420, EC 5.1.3.14). Catalysed by UDP-N-acetylglucosamine 2-epimerase (non-hydrolysing): mnaA (NCTC3168_00564), wecB (NCTC3168_00864).
- N-Acetylneuraminate => N-Acetyl-D-mannosamine. N-Acetylneuraminate <=> N-Acetyl-D-mannosamine + Pyruvate (R01811, EC 4.1.3.3). Catalysed by N-acetylneuraminate lyase: nanH (NCTC3168_00681).
- D-Glucose 1-phosphate <=> UDP-glucose. UTP + D-Glucose 1-phosphate <=> Diphosphate + UDP-glucose (R00289, EC 2.7.7.9). Catalysed by UTP--glucose-1-phosphate uridylyltransferase: galU (NCTC3168_00916).
- N-Acetyl-alpha-D-glucosamine 1-phosphate => UDP-N-acetyl-alpha-D-glucosamine. UTP + N-Acetyl-alpha-D-glucosamine 1-phosphate <=> Diphosphate + UDP-N-acetyl-alpha-D-glucosamine (R00416, EC 2.7.7.23). Catalysed by bifunctional UDP-N-acetylglucosamine pyrophosphorylase / glucosamine-1-phosphate N-acetyltransferase: glmU (NCTC3168_00109).

[Compounds on the reference map, across all species]
UDP-glucose; UDP-N-acetyl-alpha-D-glucosamine; GDP-mannose; D-Glucose 1-phosphate; CMP-N-acetylneuraminate; UDP-glucuronate; D-Ribulose 5-phosphate; UDP-N-acetyl-D-galactosamine; N-Acetylneuraminate; D-Mannose 6-phosphate; GDP-L-fucose; CDP-glucose; D-Mannose 1-phosphate; N-Acetyl-D-mannosamine; dTDP-4-dehydro-beta-L-rhamnose; dTDP-glucose; Ferricytochrome b5; Ferrocytochrome b5; D-Arabinose 5-phosphate; UDP-N-acetyl-D-mannosamine; 3-Deoxy-D-manno-octulosonate; CDP-4-dehydro-6-deoxy-D-glucose; GDP-4-dehydro-6-deoxy-D-mannose; CDP-abequose; UDP-L-rhamnose; UDP-L-iduronate; GDP-6-deoxy-D-talose; GDP-6-deoxy-D-mannose; dTDP-6-deoxy-beta-L-talose; dTDP-L-rhamnose; N-Glycoloyl-neuraminate; CDP-3,6-dideoxy-D-glucose; CDP-3,6-dideoxy-D-mannose; CMP-N-glycoloylneuraminate; UDP-4-dehydro-6-deoxy-D-glucose; CMP-3-deoxy-D-manno-octulosonate; N-Acetyl-D-mannosamine 6-phosphate; dTDP-4-amino-4,6-dideoxy-D-glucose; CDP-4-dehydro-3,6-dideoxy-D-glucose; dTDP-4-amino-4,6-dideoxy-D-galactose; 3-Deoxy-D-manno-octulosonate 8-phosphate; N-Acetyl-alpha-D-glucosamine 1-phosphate; UDP-N-acetyl-2-amino-2-deoxy-D-glucuronate; UDP-2-acetamido-4-dehydro-2,6-dideoxyglucose; UDP-2-acetamido-4-amino-2,4,6-trideoxy-alpha-D-glucose; Sedoheptulose 7-phosphate; dTDP-4-acetamido-4,6-dideoxy-D-glucose; UDP-N-acetyl-D-mannosaminouronate; N-Acetylneuraminate 9-phosphate; ADP-D-glycero-beta-D-manno-heptose; ADP-L-glycero-beta-D-manno-heptose; dTDP-D-fucose; D-glycero-beta-D-manno-Heptose 7-phosphate; D-glycero-beta-D-manno-Heptose 1-phosphate; D-glycero-beta-D-manno-Heptose 1,7-bisphosphate; dTDP-4-oxo-6-deoxy-D-glucose; dTDP-3-oxo-6-deoxy-D-glucose; dTDP-3-amino-3,6-dideoxy-D-glucose; UDP-N-acetyl-D-galactosaminuronic acid; UDP-L-Ara4N; UDP-L-Ara4FN; UDP-L-Ara4O; Undecaprenyl phosphate alpha-L-Ara4FN; Undecaprenyl phosphate alpha-L-Ara4N; CDP-4-dehydro-3,6-dideoxy-D-glucose epimer; CDP-ascarylose; UDP-4-keto-rhamnose; UDP-2,3-diacetamido-2,3-dideoxy-alpha-D-glucuronate; UDP-2,3-diacetamido-2,3-dideoxy-alpha-D-mannuronate; UDP-2-acetamido-2,6-dideoxy-beta-L-arabino-hexos-4-ulose; D-glycero-alpha-D-manno-Heptose 7-phosphate; D-glycero-alpha-D-manno-Heptose 1,7-bisphosphate; D-glycero-alpha-D-manno-Heptose 1-phosphate; GDP-D-glycero-alpha-D-manno-heptose; dTDP-3-amino-3,6-dideoxy-alpha-D-galactopyranose; dTDP-3-dehydro-6-deoxy-alpha-D-galactopyranose; UDP-4-amino-4,6-dideoxy-N-acetyl-beta-L-altrosamine; UDP-2,4-bis(acetamido)-2,4,6-trideoxy-beta-L-altropyranose; 2,4-Bis(acetamido)-2,4,6-trideoxy-beta-L-altropyranose; Pseudaminic acid; CMP-pseudaminic acid; dTDP-3-acetamido-3,6-dideoxy-alpha-D-galactopyranose; UDP-N,N'-diacetylbacillosamine; UDP-2-acetamido-3-amino-2,3-dideoxy-alpha-D-glucuronate; UDP-2-acetamido-2-deoxy-alpha-D-ribo-hex-3-uluronate; dTDP-4-acetamido-4,6-dideoxy-alpha-D-galactose; N,N'-Diacetyllegionaminate; CMP-N,N'-diacetyllegionaminate; 2,4-Diacetamido-2,4,6-trideoxy-D-mannopyranose; GDP-4-dehydro-3,6-dideoxy-alpha-D-mannose; GDP-beta-L-colitose; GDP-4-amino-4,6-dideoxy-alpha-D-mannose; GDP-4-acetamido-4,6-dideoxy-alpha-D-mannose; dTDP-alpha-D-fucofuranose; UDP-2-acetamido-2,6-dideoxy-beta-L-talose; UDP-2-acetamido-2,6-dideoxy-beta-L-lyxo-4-hexulose; UDP-N-acetyl-beta-L-fucosamine; 3-Deoxy-D-glycero-D-galacto-non-2-ulopyranosonate; 3-Deoxy-D-glycero-D-galacto-non-2-ulopyranosonate 9-phosphate; CMP-3-deoxy-D-glycero-D-galacto-non-2-ulopyranosonate; UDP-2-acetamido-2-deoxy-alpha-D-galacturonamide; UDP-2,3-dideoxy-2-acetamido-3-acetamidino-alpha-D-mannuronic acid; UDP-2-acetamido-4-(D-alanylamino)-2,4,6-trideoxy-alpha-D-glucopyranose; UDP-2-acetamido-4-(D-alanylamino)-2,4,6-trideoxy-alpha-D-mannopyranose; 2-Acetamido-4-(D-alanylamino)-2,4,6-trideoxy-D-mannopyranose; 5-N-Acetyl-7-N-(D-alanyl)-legionaminic acid; CMP-5-N-acetyl-7-N-(D-alanyl)-legionaminic acid; UDP-2,4-diacetamido-2,4,6-trideoxy-beta-L-idose; UDP-2,4-diacetamido-2,4,6-trideoxy-beta-L-gulose; 2,4-Diacetamido-2,4,6-trideoxy-beta-L-gulose; 5,7-Diacetamido-3,5,7,9-tetradeoxy-L-glycero-D-galacto-non-2-ulosonic acid; CMP-5,7-diacetamido-3,5,7,9-tetradeoxy-L-glycero-D-galacto-non-2-ulosonic acid; dTDP-3-acetamido-3,6-dideoxy-alpha-D-glucose; UDP-2-acetamido-2,6-dideoxy-alpha-D-galactose; UDP-2-acetamido-2,6-dideoxy-alpha-D-glucose; UDP-2,6-dideoxy-2-acetamidino-beta-L-galactose; UDP-4-amino-4,6-dideoxy-N-acetyl-beta-L-idosamine; GDP-N-formyl-alpha-D-perosamine; UDP-2-acetamido-4-amino-2,4,6-trideoxy-D-galactose; UDP-2-acetamido-2-deoxy-L-altruronic acid; UDP-N-acetyl-alpha-D-xylosamine; UDP-yelosamine

[Modules complete in this genome]
- dTDP-L-Rha biosynthesis, Glc-1P => dTDP-L-Rha (M00793)

[Related pathways]
- Pentose phosphate pathway; Fructose and mannose metabolism; Amino sugar and nucleotide sugar metabolism
